Organism: Musa acuminata
Source: MapMan bin assignment (PLAZA 5.0)

Genes assigned to this bin (1):
- Ma09_g17250

MapMan bin: Cell wall organisation > sporopollenin > exine wall formation > primexine deposition factor (NPU)
Identifier: 21.8.3.3
Parent bin: Cell wall organisation > sporopollenin > exine wall formation
